A KEGG organism pathway
Organism: Glacieibacterium megasporae (Prokaryotes > Bacteria > Alphaproteobacteria > Glacieibacterium)
Genes are placed on KEGG's reference pathway by orthology. The organism may not use every step.

## Genes
* mutS (KTC28_18310): DNA mismatch repair protein MutS [K03555]
* mutL (KTC28_12305): DNA mismatch repair endonuclease MutL [K03572]
* KTC28_15555: UvrD-helicase domain-containing protein [K03657; EC 5.6.2.4]
* xseA (KTC28_00855): exodeoxyribonuclease VII large subunit [K03601; EC 3.1.11.6]
* KTC28_15590: exodeoxyribonuclease VII small subunit [K03602; EC 3.1.11.6]
* KTC28_05975: 3'-5' exonuclease [K10857; EC 3.1.11.-]
* recJ (KTC28_11530): single-stranded-DNA-specific exonuclease RecJ [K07462; EC 3.1.-.-]
* ssb (KTC28_00315): single-stranded DNA-binding protein [K03111]
* ssb (KTC28_22055): single-stranded DNA-binding protein [K03111]
* KTC28_22060: single-stranded DNA-binding protein [K03111]
* dnaE (KTC28_13405): DNA polymerase III subunit alpha [K02337; EC 2.7.7.7]
* dnaN (KTC28_00985): DNA polymerase III subunit beta [K02338; EC 2.7.7.7]
* KTC28_09600: DNA polymerase III subunit gamma/tau [K02343; EC 2.7.7.7]
* holA (KTC28_04170): DNA polymerase III subunit delta [K02340; EC 2.7.7.7]
* KTC28_13830: AAA family ATPase [K02341; EC 2.7.7.7]
* dnaQ (KTC28_04095): DNA polymerase III subunit epsilon [K02342; EC 2.7.7.7]
* KTC28_04925: DNA polymerase III subunit epsilon [K02342; EC 2.7.7.7]
* KTC28_14380: DNA polymerase III subunit chi [K02339; EC 2.7.7.7]
* ligA (KTC28_15460): NAD-dependent DNA ligase LigA [K01972; EC 6.5.1.2]

The pathway described above: Mismatch repair - Glacieibacterium megasporae
KEGG pathway pmea03430
Class: Genetic Information Processing > Replication and repair

DNA mismatch repair (MMR) is a highly conserved biological pathway that plays a key role in maintaining genomic stability. MMR corrects DNA mismatches generated during DNA replication, thereby preventing mutations from becoming permanent in dividing cells. MMR also suppresses homologous recombination and was recently shown to play a role in DNA damage signaling. Defects in MMR are associated with genome-wide instability, predisposition to certain types of cancer including HNPCC, resistance to certain chemotherapeutic agents, and abnormalities in meiosis and sterility in mammalian systems. The Escherichia coli MMR pathway has been extensively studied and is well characterized. In E. coli, the mismatch-activated MutS-MutL-ATP complex licenses MutH to incise the nearest unmethylated GATC sequence. UvrD and an exonuclease generate a gap. This gap is filled by pol III and DNA ligase. The GATC sites are then methylated by Dam. Several human MMR proteins have been identified based on their homology to E. coli MMR proteins. These include human homologs of MutS and MutL. Although E. coli MutS and MutL proteins are homodimers, human MutS and MutL homologs are heterodimers. The role of hemimethylated dGATC sites as a signal for strand discrimination is not conserved from E. coli to human. Human MMR is presumed to be nick-directed in vivo, and is thought to discriminate daughter and template strands using a strand-specific nick.
